Organism: Allium sativum
Source: MapMan bin assignment (PLAZA 5.0)

Endoplasmic reticulum (11):
Asa1G00912, Asa3G02187, Asa3G02193, Asa4G00440, Asa4G01221, Asa6G03652, Asa6G05034, Asa6G05934, Asa7G00971, Asa7G02620, Asa8G05291

Chloroplast (6):
Asa1G00409, Asa1G01499, Asa5G01278, Asa5G01279, Asa5G01280, Asa8G02165

Mitochondrion (3):
Asa4G00250, Asa4G02823, Asa5G02731

Apoplast (2):
Asa0G05803 Asa8G05485

MapMan bin: Protein modification > cysteine disulfide formation
Identifier: 18.12
Parent bin: Protein modification
Child terms with annotated genes: Protein modification > cysteine disulfide formation > endoplasmic reticulum (11); Protein modification > cysteine disulfide formation > chloroplast (6); Protein modification > cysteine disulfide formation > mitochondrion (3); Protein modification > cysteine disulfide formation > apoplast (2)
